Organism: Aquirufa nivalisilvae HME7025, genome GCF_003143535.1 (Bacteroidota); 5 of 5 orthologous groups of one pathway present.

- GcvP1, Glycine cleavage system protein P (pyridoxal-binding), N-terminal domain (COG0403; EC 1.4.4.2): HME7025_RS10715 (WP_109323895.1, 960 aa)
  N(6)-[(R)-lipoyl]-L-lysyl-[glycine-cleavage complex H protein] + glycine + H(+) = N(6)-[(R)-S(8)-aminomethyldihydrolipoyl]-L-lysyl-[glycine-cleavage complex H protein] + CO2
- GcvP2, Glycine cleavage system protein P (pyridoxal-binding), C-terminal domain (COG1003; EC 1.4.4.2): HME7025_RS10715 (WP_109323895.1, 960 aa)
  N(6)-[(R)-lipoyl]-L-lysyl-[glycine-cleavage complex H protein] + glycine + H(+) = N(6)-[(R)-S(8)-aminomethyldihydrolipoyl]-L-lysyl-[glycine-cleavage complex H protein] + CO2
- GcvT, Glycine cleavage system protein T (aminomethyltransferase) (COG0404; EC 2.1.2.10): HME7025_RS00620 (WP_109321784.1, 362 aa)
  N(6)-[(R)-S(8)-aminomethyldihydrolipoyl]-L-lysyl-[protein] + (6S)-5,6,7,8-tetrahydrofolate = N(6)-[(R)-dihydrolipoyl]-L-lysyl-[protein] + (6R)-5,10-methylene-5,6,7,8-tetrahydrofolate + NH4(+)
- GcvH, Glycine cleavage system protein H (lipoate-binding) (COG0509): HME7025_RS06470 (WP_109322848.1, 126 aa)
- Lpd, Dihydrolipoyl dehydrogenase (COG1249; EC 1.8.1.4): HME7025_RS09205 (WP_109323352.1, 468 aa), HME7025_RS11035 (WP_109323976.1, 464 aa)
  N(6)-[(R)-dihydrolipoyl]-L-lysyl-[protein] + NAD(+) = N(6)-[(R)-lipoyl]-L-lysyl-[protein] + NADH + H(+)

Pathway or system: Glycine cleavage.
